Menaquinone biosynthesis in Candidatus Contubernalis alkalaceticus Z-7904

Genome GCF_022558445.1 (Other_Bacillota); 3 of 12 orthologous groups present.

- MenH, 2-succinyl-6-hydroxy-2,4-cyclohexadiene-1-carboxylate synthase (COG0596; EC 4.2.99.20): HUE98_RS00135 (WP_241421897.1, 329 aa), HUE98_RS03640 (WP_241422523.1, 173 aa), HUE98_RS03650 (WP_241422525.1, 196 aa), HUE98_RS04475 (WP_241422667.1, 369 aa), HUE98_RS08235 (WP_241423352.1, 363 aa), HUE98_RS08245 (WP_241423354.1, 219 aa), HUE98_RS08305 (WP_241423366.1, 102 aa), HUE98_RS08310 (WP_241423367.1, 158 aa), HUE98_RS08375 (WP_241423379.1, 266 aa), HUE98_RS08865 (WP_241423457.1, 359 aa), HUE98_RS14535 (WP_241421331.1, 318 aa), HUE98_RS14775 (WP_241421376.1, 259 aa)
  5-enolpyruvoyl-6-hydroxy-2-succinyl-cyclohex-3-ene-1-carboxylate = (1R,6R)-6-hydroxy-2-succinyl-cyclohexa-2,4-diene-1-carboxylate + pyruvate
- MenE/FadK, O-succinylbenzoic acid-CoA ligase (COG0318; EC 6.2.1.26): HUE98_RS02320 (WP_241422280.1, 554 aa)
  2-succinylbenzoate + ATP + CoA = 2-succinylbenzoyl-CoA + AMP + diphosphate
- FadM, 1,4-dihydroxy-2-naphthoyl-CoA hydrolase (COG0824; EC 3.1.2.28): HUE98_RS05195 (WP_241422799.1, 142 aa)
  1,4-dihydroxy-2-naphthoyl-CoA + H2O = 1,4-dihydroxy-2-naphthoate + CoA + H(+)
Not found in this genome: MenF (COG1169), MenD (COG1165), MenC (COG1441), MenB (COG0447), MenA (COG1575), MqnA (COG1427), Add (COG1816), MtnN (COG0775), MqnD (COG2107)
